One subsystem of AGORA2 Nevskia ramosa DSM 11499, a genome-scale metabolic model of Nevskia ramosa DSM 11499, version 2.01: 14 reactions and 3 genes.
Reactions are grouped by the subsystem they have in other AGORA2 strains.

reaction | equation | compartment | EC | gene rule | PMID
1-deoxy-D-xylulose 5-phosphate synthase | Glyceraldehyde 3-phosphate + H+ + Pyruvate -> CO2 + 1-deoxy-D-xylulose 5-phosphate | cytoplasm | 4.1.3.37 | g.207204.CDS.516 | -
1-deoxy-D-xylulose reductoisomerase | 1-deoxy-D-xylulose 5-phosphate + H+ + NADPH -> 2-C-methyl-D-erythritol 4-phosphate + NADP+ | cytoplasm | 1.1.1.267 | - | -
2-C-methyl-D-erythritol 4-phosphate cytidylyltransferase | 2-C-methyl-D-erythritol 4-phosphate + CTP + H+ -> 4-(cytidine 5-diphospho)-2-C-methyl-D-erythritol + Diphosphate | cytoplasm | 2.7.7.60 | - | -
4-(cytidine 5-diphospho)-2-C-methyl-D-erythritol kinase | 4-(cytidine 5-diphospho)-2-C-methyl-D-erythritol + ATP -> 2-phospho-4-(cytidine 5-diphospho)-2-C-methyl-D-erythritol + ADP + H+ | cytoplasm | 2.7.1.148 | - | -
2-C-methyl-D-erythritol 2,4-cyclodiphosphate synthase | 2-phospho-4-(cytidine 5-diphospho)-2-C-methyl-D-erythritol -> 2-C-methyl-D-erythritol 2,4-cyclodiphosphate + CMP | cytoplasm | 4.6.1.12 | - | -
2C-methyl-D-erythritol 2,4 cyclodiphosphate dehydratase | 2-C-methyl-D-erythritol 2,4-cyclodiphosphate + NADH -> 1-hydroxy-2-methyl-2-(E)-butenyl 4-diphosphate + H2O + NAD+ | cytoplasm | 1.17.7.1 | - | -
1-hydroxy-2-methyl-2-(E)-butenyl 4-diphosphate reductase (dmpp) | 1-hydroxy-2-methyl-2-(E)-butenyl 4-diphosphate + H+ + NADH -> Dimethylallyl diphosphate + H2O + NAD+ | cytoplasm | 1.17.1.2 | - | -
geranylgeranyltransferase | 2 2-trans,6-trans,10-trans-geranylgeranyl diphosphate(3-) <-> Prephytoene diphosphate + Diphosphate | cytoplasm | 2.5.1.32 | g.207204.CDS.2355 | -
geranylgeranyltransferase | Prephytoene diphosphate <-> Phytoene + Diphosphate | cytoplasm | 2.5.1.32 | g.207204.CDS.2355 | -
geranylgeranyltransferase | Prephytoene diphosphate <-> 15-cis-Phytoene + Diphosphate | cytoplasm | 2.5.1.32 | g.207204.CDS.2355 | -
geranylgeranyltranstransferase | 2-trans,6-trans,10-trans-geranylgeranyl diphosphate(3-) + Isopentenyl diphosphate -> all-trans-Pentaprenyl diphosphate + Diphosphate | cytoplasm | 2.5.1.81 | g.207204.CDS.2404 | -
trans-pentaprenyltranstransferase | Isopentenyl diphosphate + all-trans-Pentaprenyl diphosphate -> all-trans-Hexaprenyl diphosphate + Diphosphate | cytoplasm | 2.5.1.90 | g.207204.CDS.2404 | -
trans-hexaprenyltranstransferase | all-trans-Hexaprenyl diphosphate + Isopentenyl diphosphate -> all-trans-Heptaprenyl diphosphate + Diphosphate | cytoplasm | 2.5.1.30 | g.207204.CDS.2404 | -
all-trans-Heptaprenyltransferase | all-trans-Heptaprenyl diphosphate + Isopentenyl diphosphate -> all-trans-Octaprenyl diphosphate + Diphosphate | cytoplasm | 2.5.1.90 | g.207204.CDS.2404 | -

Subsystem: Terpenoid backbone biosynthesis